Base excision repair - Actinoplanes sichuanensis
KEGG pathway asic03410
Organism: Actinoplanes sichuanensis (Prokaryotes > Bacteria > Actinomycetota > Actinoplanes)
The steps and any description are KEGG's general ones. This genome's genes are matched to them by orthology.
Class: Genetic Information Processing > Replication and repair

[Genes]
* nth (Q0Z83_091480): endonuclease III [K10773; EC 3.2.2.-, 4.2.99.18]
* Q0Z83_081330: uracil-DNA glycosylase [K03648; EC 3.2.2.27]
* Q0Z83_091990: A/G-specific adenine glycosylase [K03575; EC 3.2.2.31]
* Q0Z83_108690: DNA-3-methyladenine glycosylase [K03652; EC 3.2.2.21]
* Q0Z83_089240: Fpg/Nei family DNA glycosylase [K10563; EC 3.2.2.23, 4.2.99.18]
* mutM (Q0Z83_099480): bifunctional DNA-formamidopyrimidine glycosylase/DNA-(apurinic or apyrimidinic site) lyase [K10563; EC 3.2.2.23, 4.2.99.18]
* Q0Z83_097400: Fpg/Nei family DNA glycosylase [K05522; EC 3.2.2.-, 4.2.99.18]
* Q0Z83_100710: Fpg/Nei family DNA glycosylase [K05522; EC 3.2.2.-, 4.2.99.18]
* Q0Z83_095750: AlkA N-terminal domain-containing protein [K13529; EC 3.2.2.21]
* Q0Z83_094190: DNA-3-methyladenine glycosylase I [K01246; EC 3.2.2.20]
* mug (Q0Z83_070550): G/U mismatch-specific DNA glycosylase [K03649; EC 3.2.2.28]
* Q0Z83_100890: hypothetical protein [K21929; EC 3.2.2.27]
* Q0Z83_080280: uracil-DNA glycosylase family protein [K21929; EC 3.2.2.27]
* Q0Z83_004880: exodeoxyribonuclease III [K01142; EC 3.1.11.2]
* Q0Z83_088520: deoxyribonuclease IV [K01151; EC 3.1.21.2]
* Q0Z83_072600: deoxyribonuclease IV [K01151; EC 3.1.21.2]
* polA (Q0Z83_071410): DNA polymerase I [K02335; EC 2.7.7.7]
* ligA_2 (Q0Z83_098520): NAD-dependent DNA ligase LigA [K01972; EC 6.5.1.2]
* ligA_1 (Q0Z83_053140): NAD-dependent DNA ligase LigA [K01972; EC 6.5.1.2]
